AGORA2 Paenibacillus ihumii DSM 100664: Starch and sucrose metabolism
Organism: Paenibacillus ihumii DSM 100664
26 reactions and 19 genes.
Reactions are grouped by the subsystem they have in other AGORA2 strains.

- 8 Water + starch, structure 1 (1,6-{7[1,4-Glc], 4[1,4-Glc]}) => 8 D-glucose + starch, structure 2 (1,6-{2[1,4-Glc], [1,4-Glc]}) in the extracellular. Alpha-Amylase, Extracellular (Strch1 -> Strch2), no gene assigned.
- Water + starch, structure 2 (1,6-{2[1,4-Glc], [1,4-Glc]}) => D-glucose + Maltose in the extracellular. Oligo-1, 6-Glucosidase (Strch2 ->Strch3), Extracellular, no gene assigned.
- glycogen, structure 2 (glycogenin-1,6-{7[1,4-Glc], 4[1,4-Glc]}) + 8 Water => 8 D-glucose + glycogen, structure 4 (glycogenin-1,6-{2[1,4-Glc], [1,4-Glc]}) in the extracellular. Alpha-Amylase, Extracellular (Glygn2 -> Glygn4), no gene assigned.
- glycogen, structure 4 (glycogenin-1,6-{2[1,4-Glc], [1,4-Glc]}) + Water => D-glucose + glycogen, structure 5 (glycogenin-2[1,4-Glc]) in the extracellular. Oligo-1, 6-Glucosidase (Glygn4 -> Glygn5), Extracellular, no gene assigned.
- glycogen, structure 5 (glycogenin-2[1,4-Glc]) + Water => Tyr-194 of apo-glycogenin protein (primer for glycogen synthesis) + Maltose in the extracellular. Glucoamylase, Extracellular (Glygn5 -> Malt), no gene assigned.
- cellobiose + Water => 2 D-glucose in the cytoplasm. 1,4-beta-D-Glucan glucohydrolase (EC 3.2.1.21), encoded by BN2762_RS25450 or BN2762_RS24455 or BN2762_RS24435 or BN2762_RS24450 or BN2762_RS12565 or BN2762_RS10250 or BN2762_RS10915 or BN2762_RS01730.
- cellobiose + hydrogenphosphate <=> D-Glucose 1-phosphate + D-glucose in the cytoplasm. cellobiose phosphorylase (EC 2.4.1.20), encoded by BN2762_RS21945 or BN2762_RS19395.
- maltopentaose + hydrogenphosphate <=> D-Glucose 1-phosphate + Maltotetraose in the cytoplasm. Maltodextrin phosphorylase (maltopentaose) (EC 2.4.1.1), encoded by BN2762_RS14635.
- Maltohexaose + hydrogenphosphate <=> D-Glucose 1-phosphate + maltopentaose in the cytoplasm. Maltodextrin phosphorylase (maltohexaose) (EC 2.4.1.1), encoded by BN2762_RS14635.
- Water + maltopentaose => D-glucose + Maltotetraose in the cytoplasm. Maltodextrin glucosidase (maltopentaose) (EC 3.2.1.1), encoded by BN2762_RS07000.
- Maltose + hydrogenphosphate <=> beta D-Glucose 1-phosphate + D-glucose in the cytoplasm. Maltose phosphorylase (EC 2.4.1.8), encoded by BN2762_RS14635 or BN2762_RS04480 or BN2762_RS09270.
- hydrogenphosphate + Trehalose <=> beta D-Glucose 1-phosphate + D-glucose in the cytoplasm. alpha,alpha-Trehalose:orthophosphate beta-D-glucosyltransferase (EC 2.4.1.64), encoded by (BN2762_RS09270 or BN2762_RS04480) and BN2762_RS04480.
- Water + Maltotetraose => D-glucose + maltotriose in the cytoplasm. Maltodextrin glucosidase (maltotetraose) (EC 3.2.1.1), encoded by BN2762_RS18235 or BN2762_RS11990.
- Water + maltotriose => D-glucose + Maltose in the cytoplasm. Maltodextrin Glucosidase (Maltotriose) (EC 3.2.1.20), encoded by BN2762_RS07000.
- Water + Maltose => 2 D-glucose in the cytoplasm. Alpha-Glucosidase (EC 3.2.1.20), encoded by BN2762_RS07000.
- Acetyl-CoA + Maltose <=> Acetyl-maltose + Coenzyme A in the cytoplasm. maltose O-acetyltransferase (EC 2.3.1.79), encoded by BN2762_RS21925.
- Maltotetraose + hydrogenphosphate => D-Glucose 1-phosphate + maltotriose in the cytoplasm. maltodextrin phosphorylase, encoded by BN2762_RS14635.
- Dextrin + 5 Water => 6 D-glucose in the cytoplasm. Maltodextrin glucosidase (dextrin) (EC 3.2.1.20), encoded by BN2762_RS11990 or BN2762_RS18235.
- Water + Sucrose 6-phosphate => D-Fructose + D-Glucose 6-phosphate in the cytoplasm. beta-fructofuranosidase (EC 3.2.1.26), no gene assigned.
- ADP alpha-D-glucoside(2-) => ADP + Glycogen + proton in the cytoplasm. glycogen synthase (ADPGlc) (EC 2.4.1.21), encoded by BN2762_RS16575.
- Glycogen + hydrogenphosphate => D-Glucose 1-phosphate in the cytoplasm. glycogen phosphorylase, encoded by BN2762_RS14635.
- Water + Isomaltose, Brachiose => 2 D-glucose in the cytoplasm. Isomaltose 6-alpha-D-glucanohydrolase (EC 3.2.1.10), encoded by BN2762_RS18235 or BN2762_RS11990.
- Water + Maltose 6-phosphate => D-Glucose 6-phosphate + D-glucose in the cytoplasm. maltose-6-phosphate hydrolase (EC 3.2.1.122), no gene assigned.
- Water + maltoheptaose => D-glucose + Maltohexaose in the cytoplasm. Maltodextrin glucosidase (maltoheptaose) (EC 3.2.1.1), encoded by BN2762_RS11990 or BN2762_RS18235.
- Water + Maltohexaose => D-glucose + maltopentaose in the cytoplasm. Maltodextrin glucosidase (maltohexaose) (EC 3.2.1.1), encoded by BN2762_RS07000.
- Water + alpha,alpha-Trehalose 6-phosphate => D-Glucose 6-phosphate + D-glucose in the cytoplasm. trehalose-6-phosphate hydrolase (EC 3.2.1.93), encoded by BN2762_RS17685.

Genes: BN2762_RS25450, BN2762_RS24455, BN2762_RS24435, BN2762_RS24450, BN2762_RS12565, BN2762_RS10250, BN2762_RS10915, BN2762_RS01730, BN2762_RS21945, BN2762_RS19395, BN2762_RS11990, BN2762_RS18235, BN2762_RS14635, BN2762_RS16575, BN2762_RS07000, BN2762_RS21925, BN2762_RS04480, BN2762_RS09270, BN2762_RS17685